A KEGG organism pathway
Organism: Arcobacter roscoffensis (Prokaryotes > Bacteria > Campylobacterota > Arcobacter)
Genes are placed on KEGG's reference pathway by orthology. The organism may not use every step.

Interactions and regulation (reference wiring, genes placed by orthology)
Key: -> activation, -| inhibition, => induced expression, =| repressed expression, --- binding, -+- dissociation, ..> indirect effect, -/- lost interaction, ... state change.
Orthophosphate is linked to the complex of pstB + pstA + pstC + NJU99_01205 [pstS] (relation type not given)
Tungstate is linked to the complex of NJU99_05940 [tupC] + NJU99_05935 [tupB] + NJU99_05930 [tupA] (relation type not given)
Nitrate/Nitrite/Cyanate is linked to the complex of NJU99_03885 [nrtC] + ntrB + NJU99_03895 [nrtA] (relation type not given)
Orthophosphoric monoester is linked to the complex of phnC/NJU99_05845 [phnC] + phnE/NJU99_05850 [phnE] + phnD/NJU99_05840 [phnD] (relation type not given)
Alkanesulfonate is linked to NJU99_02525 [ssuB] (relation type not given)
Fe3+ is linked to the complex of NJU99_12585 [afuC] + NJU99_12580 [afuB] + NJU99_12575 [afuA] (relation type not given)
Molybdate is linked to the complex of NJU99_07090 [modC] + modB + modA (relation type not given)
L-Amino acid is linked to the complex of NJU99_02365 [aapP] + NJU99_02370 [aapM] + NJU99_02375 [aapQ] (relation type not given)
L-Cystine is linked to NJU99_04025 [tcyK] (relation type not given)
Lipoprotein is linked to the complex of NJU99_03510 [lolD] + NJU99_09100 [lolC_E_F] (relation type not given)
Lipopolysaccharide is linked to the complex of lptB + NJU99_04210 [lptG] + NJU99_14015 [lptF] (relation type not given)
Betaine/Choline/L-Proline is linked to the complex of proV + proW + proX/NJU99_02800 [proX] (relation type not given)
L-Valine/L-Leucine/L-Isoleucine is linked to the complex of NJU99_02145 [livF]/NJU99_06395 [livF] + NJU99_02140 [livG]/NJU99_06390 [livG] + NJU99_02135 [livM]/NJU99_06385 [livM] + NJU99_02130 [livH]/NJU99_06380 [livH] + NJU99_02125 [livK]/NJU99_06375 [livK]/NJU99_11370 [livK] (relation type not given)
D-Methionine is linked to the complex of NJU99_13000 [metN] + NJU99_12995 [metI] + NJU99_12990 [metQ] (relation type not given)
Urea is linked to the complex of urtE + urtD + urtC + urtB + urtA (relation type not given)
Phospholipid is linked to NJU99_06135 [mlaC] (relation type not given)
Zinc cation is linked to the complex of NJU99_03575 [znuC] + NJU99_03580 [znuB] + NJU99_03865 [znuA]/NJU99_04800 [znuA] (relation type not given)
AI-2/D-Ribose/D-Xylose is linked to NJU99_08740 [rbsB] (relation type not given)
Cobalt ion is linked to the complex of cbiM + NJU99_12335 [cbiO] (relation type not given)
Nickel is linked to the complex of cbiM + NJU99_12335 [cbiO] + NJU99_12355 [cbiK] (relation type not given)

Genes
NJU99_05930: substrate-binding domain-containing protein [K05772]
NJU99_05935: ABC transporter permease [K05773]
NJU99_05940: energy-coupling factor ABC transporter ATP-binding protein [K06857; EC 7.3.2.6]
NJU99_03895: ABC transporter substrate-binding protein [K15576]
ntrB (NJU99_03890): nitrate ABC transporter permease [K15577]
NJU99_03885: ABC transporter ATP-binding protein [K15578; EC 7.3.2.4]
NJU99_02525: ABC transporter ATP-binding protein [K15555; EC 7.6.2.14]
modA (NJU99_07105): molybdate ABC transporter substrate-binding protein [K02020]
modB (NJU99_07095): molybdate ABC transporter permease subunit [K02018]
NJU99_07090: ATP-binding cassette domain-containing protein [K02017; EC 7.3.2.5]
NJU99_12575: Fe(3+) ABC transporter substrate-binding protein [K02012]
NJU99_12580: iron ABC transporter permease [K02011]
NJU99_12585: ABC transporter ATP-binding protein [K02010; EC 7.2.2.7]
NJU99_02800: glycine betaine ABC transporter substrate-binding protein [K02002]
proX (NJU99_10740): glycine betaine/L-proline ABC transporter substrate-binding protein ProX [K02002]
proW (NJU99_10745): glycine betaine/L-proline ABC transporter permease ProW [K02001]
proV (NJU99_10750): glycine betaine/L-proline ABC transporter ATP-binding protein ProV [K02000; EC 7.6.2.9]
NJU99_06135: ABC transporter substrate-binding protein [K07323]
NJU99_08740: substrate-binding domain-containing protein [K10439]
NJU99_01205: PstS family phosphate ABC transporter substrate-binding protein [K02040]
pstC (NJU99_01195): phosphate ABC transporter permease subunit PstC [K02037]
pstA (NJU99_01190): phosphate ABC transporter permease PstA [K02038]
pstB (NJU99_01185): phosphate ABC transporter ATP-binding protein PstB [K02036; EC 7.3.2.1]
NJU99_05840: putative selenate ABC transporter substrate-binding protein [K02044]
phnD (NJU99_07315): phosphonate ABC transporter substrate-binding protein [K02044]
NJU99_05850: hypothetical protein [K02042]
phnE (NJU99_07320): phosphonate ABC transporter, permease protein PhnE [K02042]
NJU99_05845: ATP-binding cassette domain-containing protein [K02041; EC 7.3.2.2]
phnC (NJU99_07310): phosphonate ABC transporter ATP-binding protein [K02041; EC 7.3.2.2]
NJU99_02375: amino acid ABC transporter permease [K09970]
NJU99_02370: amino acid ABC transporter permease [K09971]
NJU99_02365: amino acid ABC transporter ATP-binding protein [K09972; EC 7.4.2.1]
NJU99_04025: transporter substrate-binding domain-containing protein [K16957]
NJU99_02125: branched-chain amino acid ABC transporter substrate-binding protein [K01999]
NJU99_06375: ABC transporter substrate-binding protein [K01999]
NJU99_11370: ABC transporter substrate-binding protein [K01999]
NJU99_02130: branched-chain amino acid ABC transporter permease [K01997]
NJU99_06380: branched-chain amino acid ABC transporter permease [K01997]
NJU99_02135: branched-chain amino acid ABC transporter permease [K01998]
NJU99_06385: branched-chain amino acid ABC transporter permease [K01998]
NJU99_02140: ABC transporter ATP-binding protein [K01995]
NJU99_06390: ABC transporter ATP-binding protein [K01995]
NJU99_02145: ABC transporter ATP-binding protein [K01996]
NJU99_06395: ABC transporter ATP-binding protein [K01996]
NJU99_12990: MetQ/NlpA family ABC transporter substrate-binding protein [K02073]
NJU99_12995: ABC transporter permease [K02072]
NJU99_13000: methionine ABC transporter ATP-binding protein [K02071]
urtA (NJU99_04980): urea ABC transporter substrate-binding protein [K11959]
urtB (NJU99_04985): urea ABC transporter permease subunit UrtB [K11960]
urtC (NJU99_04990): urea ABC transporter permease subunit UrtC [K11961]
urtD (NJU99_04995): urea ABC transporter ATP-binding protein UrtD [K11962]
urtE (NJU99_05000): urea ABC transporter ATP-binding subunit UrtE [K11963]
NJU99_03865: zinc ABC transporter substrate-binding protein [K09815]
NJU99_04800: zinc ABC transporter substrate-binding protein [K09815]
NJU99_03580: metal ABC transporter permease [K09816]
NJU99_03575: ABC transporter ATP-binding protein [K09817; EC 7.2.2.20]
cbiM (NJU99_12350): cobalt transporter CbiM [K02007]
NJU99_12335: energy-coupling factor ABC transporter ATP-binding protein [K02006]
NJU99_12355: DUF4198 domain-containing protein [K10094]
NJU99_09100: ABC transporter permease [K09808]
NJU99_03510: ATP-binding cassette domain-containing protein [K09810; EC 7.6.2.-]
NJU99_14015: LptF/LptG family permease [K07091]
NJU99_04210: LptF/LptG family permease [K11720]
lptB (NJU99_07645): LPS export ABC transporter ATP-binding protein [K06861; EC 7.5.2.5]
NJU99_06460: cell division protein FtsX [K09811]
NJU99_06465: ABC transporter ATP-binding protein [K09812]
NJU99_10115: ABC transporter ATP-binding protein/permease [K11085; EC 7.5.2.6]
NJU99_02210: type I secretion system permease/ATPase [K12541]
NJU99_06795: type I secretion system permease/ATPase [K12541]
NJU99_11065: type I secretion system permease/ATPase [K12541]
NJU99_13780: type I secretion system permease/ATPase [K12541]

This pathway is ABC transporters - Arcobacter roscoffensis.
KEGG pathway aros02010
Class: Environmental Information Processing > Membrane transport

The ATP-binding cassette (ABC) transporters form one of the largest known protein families, and are widespread in bacteria, archaea, and eukaryotes. They couple ATP hydrolysis to active transport of a wide variety of substrates such as ions, sugars, lipids, sterols, peptides, proteins, and drugs. The structure of a prokaryotic ABC transporter usually consists of three components; typically two integral membrane proteins each having six transmembrane segments, two peripheral proteins that bind and hydrolyze ATP, and a periplasmic (or lipoprotein) substrate-binding protein. Many of the genes for the three components form operons as in fact observed in many bacterial and archaeal genomes. On the other hand, in a typical eukaryotic ABC transporter, the membrane spanning protein and the ATP-binding protein are fused, forming a multi-domain protein with the membrane-spanning domain (MSD) and the nucleotide-binding domain (NBD).
